Pathway: Cyanoamino acid metabolism - Dolichospermum heterosporum
KEGG pathway dht00460
Organism: Dolichospermum heterosporum (Prokaryotes > Bacteria > Cyanobacteriota > Dolichospermum)
Projected from a reference pathway through KEGG orthologs, so not all of it need apply to this organism.
Only part of this genome's gene assignments is listed here.
Class: Metabolism > Metabolism of other amino acids

Reactions:
* L-Asparagine => L-Aspartate. L-Asparagine + H2O <=> L-Aspartate + Ammonia (R00485, EC 3.5.1.1). Catalysed by L-asparaginase / beta-aspartyl-peptidase: NG743_15110.
* 3-Cyano-L-alanine => gamma-Glutamyl-beta-cyanoalanine. 3-Cyano-L-alanine + L-Glutamate <=> gamma-Glutamyl-beta-cyanoalanine + H2O (R03970, EC 2.3.2.2). Catalysed by gamma-glutamyltranspeptidase / glutathione hydrolase: ggt (NG743_04860).
* 3-Aminopropiononitrile => gamma-Glutamyl-beta-aminopropiononitrile. 3-Aminopropiononitrile + L-Glutamate <=> gamma-Glutamyl-beta-aminopropiononitrile + H2O (R03971, EC 2.3.2.2). Catalysed by gamma-glutamyltranspeptidase / glutathione hydrolase: ggt.
* Glycine <=> L-Serine. 5,10-Methylenetetrahydrofolate + Glycine + H2O <=> Tetrahydrofolate + L-Serine (R00945, EC 2.1.2.1). Catalysed by glycine hydroxymethyltransferase: NG743_04140.
